Mismatch repair - Bifidobacterium scardovii
KEGG pathway bsca03430
Organism: Bifidobacterium scardovii (Prokaryotes > Bacteria > Actinomycetota > Bifidobacterium)
Genes are placed on KEGG's reference pathway by orthology. The organism may not use every step.
Class: Genetic Information Processing > Replication and repair

[Genes]
* BBSC_0962: putative DNA helicase II [K03657; EC 5.6.2.4]
* BBSC_1181: ATP-dependent DNA helicase PcrA [K03657; EC 5.6.2.4]
* BBSC_2053: conserved hypothetical protein [K03657; EC 5.6.2.4]
* BBSC_2025: exodeoxyribonuclease VII large subunit [K03601; EC 3.1.11.6]
* BBSC_2026: exodeoxyribonuclease VII small subunit [K03602; EC 3.1.11.6]
* BBSC_0664: conserved hypothetical protein [K03111]
* BBSC_0248: single-strand DNA-binding protein [K03111]
* BBSC_0399: conserved hypothetical protein [K03111]
* BBSC_1515: putative truncated single-strand DNA-binding protein [K03111]
* BBSC_1879: DNA polymerase III alpha subunit [K02337; EC 2.7.7.7]
* BBSC_0002: DNA polymerase III beta subunit [K02338; EC 2.7.7.7]
* BBSC_2333: DNA polymerase III gamma and tau subunits [K02343; EC 2.7.7.7]
* BBSC_1549: conserved hypothetical protein [K02340; EC 2.7.7.7]
* BBSC_2297: DNA polymerase III delta' subunit [K02341; EC 2.7.7.7]
* BBSC_0820: putative exonuclease [K02342; EC 2.7.7.7]
* BBSC_1531: putative exonuclease [K02342; EC 2.7.7.7]
* BBSC_1063: NAD-dependent DNA ligase LigA [K01972; EC 6.5.1.2]
* BBSC_1381: putative DNA methylase [K06223; EC 2.1.1.72]
